# Cell wall organisation > cutin and suberin > cutin polyester biosynthesis

Organism: Gossypium hirsutum
Source: MapMan bin assignment (PLAZA 5.0)

Cell wall organisation > cutin and suberin > cutin polyester biosynthesis > lysophospholipase (BDG) (11):
- Gohir.D11G018400
- Gohir.D11G239601
- Gohir.D09G183200
- Gohir.D13G165900
- Gohir.D12G241800
- Gohir.A11G018700
- Gohir.A12G240500
- Gohir.D13G101100
- Gohir.A09G188300
- Gohir.A09G188333
- Gohir.D10G238396

Cell wall organisation > cutin and suberin > cutin polyester biosynthesis > cutin synthase (CD) (17):
- Gohir.A07G202400
- Gohir.1Z049373
- Gohir.A11G243366
- Gohir.D11G252800
- Gohir.D11G253000
- Gohir.D13G106400
- Gohir.A08G217900
- Gohir.D13G106300
- Gohir.D08G235000
- Gohir.A13G103200
- Gohir.A13G162200
- Gohir.D13G171800
- Gohir.A11G243300
- Gohir.D08G234900
- Gohir.A08G218000
- Gohir.A13G103400
- Gohir.D07G208600

Cell wall organisation > cutin and suberin > cutin polyester biosynthesis > cutin synthase (DCR) (5):
Gohir.A08G098500, Gohir.D08G110100, Gohir.A11G011400, Gohir.A09G042100, Gohir.D11G010500

Identifier: 21.9.5
Parent bin: Cell wall organisation > cutin and suberin
Child terms with annotated genes: Cell wall organisation > cutin and suberin > cutin polyester biosynthesis > lysophospholipase (BDG) (11); Cell wall organisation > cutin and suberin > cutin polyester biosynthesis > cutin synthase (CD) (17); Cell wall organisation > cutin and suberin > cutin polyester biosynthesis > cutin synthase (DCR) (5)
